Organism: Helianthus annuus

Inferred computationally, by protein orthology, from the curated rice pathway; names of forms and residue numbers follow that pathway's proteins.

Steps in order:

Step 1: Asparaginase
Inputs: H2O + L-Asn
Outputs: L-Asp + NH3
Takes place in: cytosol
Catalysed by: asparaginase, asparaginase activity (EC 3.5.1.1)
Where:
  L-Asn = L-asparagine zwitterion
  L-Asp = L-aspartate(1-)
  asparaginase = any of LOC110916834, LOC110905023, LOC110941645, Homologues of asparaginase (LOC_Os04g55710)
  Homologues of asparaginase (LOC_Os04g55710) = any of LOC110890936, LOC110886234, LOC110879413
Followed by: step 2
Leads on, in another pathway, to: Aspartate aminotransferase; Conversion of L-Glu to L-Asp

Step 2: Aspartate aminotransferase
Inputs: L-Asp + 2OG
Outputs: L-Glu + OA
Takes place in: cytosol
Where:
  2OG = 2-oxoglutarate(2-)
  L-Glu = L-glutamate(1-)
  OA = oxaloacetate(2-)

Participating genes (6): LOC110879413, LOC110886234, LOC110890936, LOC110905023, LOC110916834, LOC110941645

Pathway: Asparagine degradation I
Plant Reactome R-HAN-1119393; GO: obsolete L-asparagine catabolic process via L-aspartate (GO:0033345)

Part of: Amino acid catabolism